S-adenosyl-L-methionine biosynthesis in Fusarium gaditjirri

Class: Amino-acid biosynthesis. Proteins placed by automatic annotation (unreviewed entries).

Other members. Genes: FGADI_12739 (A0A8H4SRT7)
